Cell cycle organisation > cytokinesis > preprophase microtubule organization > microtubule-based motor protein (Kinesin-14)
Lupinus albus, MapMan bin assignment (PLAZA 5.0)

Identifier: 13.4.1.6
Parent bin: Cell cycle organisation > cytokinesis > preprophase microtubule organization

Genes assigned to this bin (7):
- Lalb_Chr14g0366051
- Lalb_Chr01g0006161
- Lalb_Chr18g0060111
- Lalb_Chr19g0134711
- Lalb_Chr20g0122651
- Lalb_Chr22g0357111
- Lalb_Chr16g0383241
